Glycogen biosynthesis in Sphingomonas adhaesiva

Class: Glycan biosynthesis. Proteins placed by automatic annotation (unreviewed entries).

Member: glucose-1-phosphate adenylyltransferase (EC 2.7.7.27). Genes: glgC (COA07_10630, A0A2A4I6L4)
  alpha-D-glucose 1-phosphate + ATP + H(+) = ADP-alpha-D-glucose + diphosphate [RHEA:12120]
Member: starch synthase (EC 2.4.1.21). Genes: glgA (COA07_10635, A0A2A4I993)
  [(1->4)-alpha-D-glucosyl](n) + ADP-alpha-D-glucose = [(1->4)-alpha-D-glucosyl](n+1) + ADP + H(+) [RHEA:18189]
Other members. Genes: glgB (COA07_10625, A0A2A4I8X1)
